DNA replication in Kingdonia uniflora

Class: Genetic information processing. Proteins placed by automatic annotation (unreviewed entries).

Member: ribonucleoside-diphosphate reductase (EC 1.17.4.1). Genes: GIB67_003750 (A0A7J7MSV6), GIB67_036169 (A0A7J7N8Z3)
  a 2'-deoxyribonucleoside 5'-diphosphate + [thioredoxin]-disulfide + H2O = a ribonucleoside 5'-diphosphate + [thioredoxin]-dithiol [RHEA:23252]
